SERPINB3: predicted functional interactions
Reactome functional interaction network. Organism: Homo sapiens.

- SERPINB3 has a predicted functional interaction (classifier score) with S100A8 (0.89), S100A9 (0.88), SERPINB13 (0.89), SERPINB4 (0.96).